One subsystem of EMBL GEMs Paracoccus sphaerophysae HAMBI 3106, a genome-scale metabolic model of Paracoccus sphaerophysae HAMBI 3106: 5 reactions and 7 genes.
The model file names no subsystems; reactions are grouped by the subsystem or pathway that their identifiers have in BiGG, VMH, KEGG or MetaCyc, so a group may be only a fragment of its pathway.

reaction | equation | compartment | EC | gene rule | PMID
Malate synthase | Acetyl-CoA + Glyoxylate + H2O => CoA + H+ + L-Malate | cytosol | 2.3.3.9 | WP_036717474.1 | -
Malic enzyme (NADP) | L-Malate + NADP+ => CO2 + NADPH + Pyruvate | cytosol | 1.1.1.40 | WP_036716759.1 or WP_036719884.1 | -
Inorganic diphosphatase | H2O + Diphosphate => H+ + 2 Phosphate | cytosol | 3.6.1.1 | WP_036715980.1 or WP_036720878.1 or WP_052041746.1 | -
Inorganic triphosphatase | H2O + Inorganic triphosphate => H+ + Phosphate + Diphosphate | cytosol | 3.6.1.25 | WP_036720878.1 or WP_052041746.1 | -
Phosphoenolpyruvate carboxykinase | ATP + Oxaloacetate => ADP + CO2 + Phosphoenolpyruvate | cytosol | 4.1.1.49 | WP_036716527.1 | -

Genes: WP_036717474.1, WP_036716759.1, WP_036719884.1, WP_036715980.1, WP_036720878.1, WP_052041746.1, WP_036716527.1

Subsystem: Anaplerotic Reactions